Organism: Davidia involucrata
Source: MapMan bin assignment (PLAZA 5.0)

Genes assigned to this bin (1):
- Dinv08704

MapMan bin: Lipid metabolism > fatty acid biosynthesis > mitochondrial fatty acid synthase (mtFAS) system > ketoacyl-ACP synthase (mtKAS)
Identifier: 5.1.5.5
Parent bin: Lipid metabolism > fatty acid biosynthesis > mitochondrial fatty acid synthase (mtFAS) system
